Organism: Microthyrium microscopicum. Proteins placed by automatic annotation (unreviewed entries).

Sub-pathway: acetoacetate from (S)-3-hydroxy-3-methylglutaryl-CoA
Step 1 of 1: hydroxymethylglutaryl-CoA lyase (EC 4.1.3.4). Genes: BT63DRAFT_425509 (A0A6A6U8A4)
  (3S)-3-hydroxy-3-methylglutaryl-CoA = acetoacetate + acetyl-CoA [RHEA:24404]

Pathway: (S)-3-hydroxy-3-methylglutaryl-CoA degradation (metabolic intermediate metabolism) in Microthyrium microscopicum.
